# Cell cycle organisation > mitosis and meiosis > meiotic recombination > meiotic double strand break processing

Organism: Erigeron canadensis
Source: MapMan bin assignment (PLAZA 5.0)

Cell cycle organisation > mitosis and meiosis > meiotic recombination > meiotic double strand break processing > MRE11-RAD50-NBS1 (MRN) complex (3):
ECA233G4939, ECA240G2604, ECA246G0244

Cell cycle organisation > mitosis and meiosis > meiotic recombination > meiotic double strand break processing > regulatory protein for RAD50 nuclear import (PHS1) (1):
- ECA246G2324

Cell cycle organisation > mitosis and meiosis > meiotic recombination > meiotic double strand break processing > ssDNA endonuclease (COM1/SAE2) (1):
ECA234G4003

Identifier: 13.3.5.3
Parent bin: Cell cycle organisation > mitosis and meiosis > meiotic recombination
Child terms with annotated genes: Cell cycle organisation > mitosis and meiosis > meiotic recombination > meiotic double strand break processing > MRE11-RAD50-NBS1 (MRN) complex (3); Cell cycle organisation > mitosis and meiosis > meiotic recombination > meiotic double strand break processing > regulatory protein for RAD50 nuclear import (PHS1) (1); Cell cycle organisation > mitosis and meiosis > meiotic recombination > meiotic double strand break processing > ssDNA endonuclease (COM1/SAE2) (1)
